Pathway: Lipoic acid metabolism - Methylomonas paludis
KEGG pathway mpad00785
Organism: Methylomonas paludis (Prokaryotes > Bacteria > other Gammaproteobacteria > Methylomonas)
Derived from the reference map by orthology, which does not show that the pathway is active here.
Class: Metabolism > Metabolism of cofactors and vitamins

Pyruvate oxidation, pyruvate => acetyl-CoA (module M00307, complete in this genome):
1. Pyruvate + Thiamin diphosphate => 2-(alpha-Hydroxyethyl)thiamine diphosphate. Pyruvate + Thiamin diphosphate <=> 2-(alpha-Hydroxyethyl)thiamine diphosphate + CO2 (R00014, EC 1.2.4.1). Catalysed by pyruvate dehydrogenase E1 component: aceE (KEF85_15360).
2. 2-(alpha-Hydroxyethyl)thiamine diphosphate + Enzyme N6-(lipoyl)lysine <=> [Dihydrolipoyllysine-residue acetyltransferase] S-acetyldihydrolipoyllysine + Thiamin diphosphate (R03270, EC 1.2.4.1). Catalysed by pyruvate dehydrogenase E1 component: aceE.
3. [Dihydrolipoyllysine-residue acetyltransferase] S-acetyldihydrolipoyllysine => Acetyl-CoA + Enzyme N6-(dihydrolipoyl)lysine. Acetyl-CoA + Enzyme N6-(dihydrolipoyl)lysine <=> CoA + [Dihydrolipoyllysine-residue acetyltransferase] S-acetyldihydrolipoyllysine (R02569, EC 2.3.1.12). Catalysed by pyruvate dehydrogenase E2 component (dihydrolipoyllysine-residue acetyltransferase): aceF (KEF85_15355).
* Alternative to steps 1-3: Pyruvate => Acetyl-CoA. Pyruvate + CoA + NAD+ <=> Acetyl-CoA + CO2 + NADH + H+ (R00209, EC 1.2.1.104). Catalysed by pyruvate dehydrogenase E1 component: aceE; dihydrolipoyl dehydrogenase: lpdA (KEF85_15350); pyruvate dehydrogenase E2 component (dihydrolipoyllysine-residue acetyltransferase): aceF. Alternatively: 2 Reduced ferredoxin + Acetyl-CoA + CO2 + 2 H+ <=> 2 Oxidized ferredoxin + Pyruvate + CoA (R01196, EC 1.2.7.1). Catalysed by pyruvate-ferredoxin/flavodoxin oxidoreductase: nifJ (KEF85_07030). Alternatively: Pyruvate + CoA + Oxidized flavodoxin <=> Acetyl-CoA + CO2 + Reduced flavodoxin (R10866, EC 1.2.8.1). Catalysed by pyruvate-ferredoxin/flavodoxin oxidoreductase: nifJ.
4. Enzyme N6-(dihydrolipoyl)lysine <=> Enzyme N6-(lipoyl)lysine. Enzyme N6-(dihydrolipoyl)lysine + NAD+ <=> Enzyme N6-(lipoyl)lysine + NADH + H+ (R07618, EC 1.8.1.4). Catalysed by dihydrolipoyl dehydrogenase: lpdA.

Lipoic acid biosynthesis, plants and bacteria, octanoyl-ACP => dihydrolipoyl-E2/H (module M00881, complete in this genome):
1. Octanoyl-[acp] => [Lipoyl-carrier protein E2]-N6-octanoyl-L-lysine. Octanoyl-[acp] + Lipoyl-carrier protein E2 <=> [Lipoyl-carrier protein E2]-N6-octanoyl-L-lysine + Acyl-carrier protein (R12427, EC 2.3.1.181). Catalysed by lipoyl(octanoyl) transferase: lipB (KEF85_02480).
2. [Lipoyl-carrier protein E2]-N6-octanoyl-L-lysine => Enzyme N6-(dihydrolipoyl)lysine. [Lipoyl-carrier protein E2]-N6-octanoyl-L-lysine + [Fe-S] cluster scaffold protein carrying a [4Fe-4S]2+ cluster + 2 S-Adenosyl-L-methionine + 2 Reduced [2Fe-2S] ferredoxin + 8 H+ <=> Enzyme N6-(dihydrolipoyl)lysine + [Fe-S] cluster scaffold protein + 2 Hydrogen sulfide + 4 Fe2+ + 2 L-Methionine + 2 5'-Deoxyadenosine + 2 Oxidized [2Fe-2S] ferredoxin (R12423, EC 2.8.1.8). Catalysed by lipoyl synthase: lipA (KEF85_02485).
3. From the substrate of step 1: Octanoyl-[acp] => [Glycine cleavage system H]-N6-octanoyl-L-lysine. Octanoyl-[acp] + Glycine cleavage system H <=> [Glycine cleavage system H]-N6-octanoyl-L-lysine + Acyl-carrier protein (R12428, EC 2.3.1.181). Catalysed by lipoyl(octanoyl) transferase: lipB.
4. [Glycine cleavage system H]-N6-octanoyl-L-lysine => Dihydrolipoylprotein. [Glycine cleavage system H]-N6-octanoyl-L-lysine + [Fe-S] cluster scaffold protein carrying a [4Fe-4S]2+ cluster + 2 S-Adenosyl-L-methionine + 2 Reduced [2Fe-2S] ferredoxin + 8 H+ <=> Dihydrolipoylprotein + [Fe-S] cluster scaffold protein + 2 Hydrogen sulfide + 4 Fe2+ + 2 L-Methionine + 2 5'-Deoxyadenosine + 2 Oxidized [2Fe-2S] ferredoxin (R12424, EC 2.8.1.8). Catalysed by lipoyl synthase: lipA.

Further reactions:
* Dihydrolipoylprotein <=> Lipoylprotein. Dihydrolipoylprotein + NAD+ <=> Lipoylprotein + NADH + H+ (R03815, EC 1.8.1.4). Catalysed by dihydrolipoyl dehydrogenase: lpdA.
* 2-Oxoglutarate + Thiamin diphosphate => 3-Carboxy-1-hydroxypropyl-ThPP. 2-Oxoglutarate + Thiamin diphosphate <=> 3-Carboxy-1-hydroxypropyl-ThPP + CO2 (R00621, EC 1.2.4.2). Catalysed by 2-oxoglutarate dehydrogenase E1 component: KEF85_09575.
* 3-Carboxy-1-hydroxypropyl-ThPP + Enzyme N6-(lipoyl)lysine <=> [Dihydrolipoyllysine-residue succinyltransferase] S-succinyldihydrolipoyllysine + Thiamin diphosphate (R03316, EC 1.2.4.2). Catalysed by 2-oxoglutarate dehydrogenase E1 component: KEF85_09575.
* [Dihydrolipoyllysine-residue succinyltransferase] S-glutaryldihydrolipoyllysine => Enzyme N6-(dihydrolipoyl)lysine + Glutaryl-CoA. Glutaryl-CoA + Enzyme N6-(dihydrolipoyl)lysine <=> CoA + [Dihydrolipoyllysine-residue succinyltransferase] S-glutaryldihydrolipoyllysine (R02571, EC 2.3.1.61). Catalysed by 2-oxoglutarate dehydrogenase E2 component (dihydrolipoamide succinyltransferase): odhB (KEF85_09570).
* [Dihydrolipoyllysine-residue succinyltransferase] S-succinyldihydrolipoyllysine => Succinyl-CoA + Enzyme N6-(dihydrolipoyl)lysine. Succinyl-CoA + Enzyme N6-(dihydrolipoyl)lysine <=> CoA + [Dihydrolipoyllysine-residue succinyltransferase] S-succinyldihydrolipoyllysine (R02570, EC 2.3.1.61). Catalysed by 2-oxoglutarate dehydrogenase E2 component (dihydrolipoamide succinyltransferase): odhB.

Other genes on the map:
* gcvH (KEF85_02050): glycine cleavage system protein GcvH [K02437]

Modules complete in this genome:
* Pyruvate oxidation, pyruvate => acetyl-CoA (M00307)
* Lipoic acid biosynthesis, plants and bacteria, octanoyl-ACP => dihydrolipoyl-E2/H (M00881)
